Mureine biosynthesis in Flintibacter KGMB00164

Genome GCF_008727735.1 (Clostridia); 11 of 11 orthologous groups present.

- MurA, UDP-N-acetylglucosamine enolpyruvyl transferase (COG0766; EC 2.5.1.7): F3I61_RS02090 (WP_151075314.1, 441 aa), F3I61_RS10700 (WP_243142087.1, 446 aa)
  phosphoenolpyruvate + UDP-N-acetyl-alpha-D-glucosamine = UDP-N-acetyl-3-O-(1-carboxyvinyl)-alpha-D-glucosamine + phosphate
- MurB, UDP-N-acetylmuramate dehydrogenase (COG0812; 1.3.1.98): F3I61_RS08985 (WP_151076074.1, 303 aa)
  UDP-N-acetyl-alpha-D-muramate + NADP(+) = UDP-N-acetyl-3-O-(1-carboxyvinyl)-alpha-D-glucosamine + NADPH + H(+)
- MurC, UDP-N-acetylmuramate-alanine ligase (COG0773; EC 6.3.2.8): F3I61_RS04985 (WP_110440942.1, 456 aa)
  UDP-N-acetyl-alpha-D-muramate + L-alanine + ATP = UDP-N-acetyl-alpha-D-muramoyl-L-alanine + ADP + phosphate + H(+)
- MurD, UDP-N-acetylmuramoylalanine-D-glutamate ligase (COG0771; EC 6.3.2.9): F3I61_RS07515 (WP_008980815.1, 460 aa)
  UDP-N-acetyl-alpha-D-muramoyl-L-alanine + D-glutamate + ATP = UDP-N-acetyl-alpha-D-muramoyl-L-alanyl-D-glutamate + ADP + phosphate + H(+)
- MurE, UDP-N-acetylmuramyl tripeptide synthase (COG0769; EC 6.3.2.13): F3I61_RS00130 (WP_151074989.1, 665 aa), F3I61_RS10720 (WP_110442107.1, 495 aa)
  UDP-N-acetyl-alpha-D-muramoyl-L-alanyl-D-glutamate + meso-2,6-diaminopimelate + ATP = UDP-N-acetyl-alpha-D-muramoyl-L-alanyl-gamma-D-glutamyl-meso-2,6-diaminopimelate + ADP + phosphate + H(+)
- MurF, UDP-N-acetylmuramyl pentapeptide synthase (COG0770; EC 6.3.2.10): F3I61_RS06830 (WP_151075784.1, 461 aa)
  UDP-N-acetyl-alpha-D-muramoyl-L-alanyl-gamma-D-glutamyl-L-lysine + D-alanyl-D-alanine + ATP = UDP-N-acetyl-alpha-D-muramoyl-L-alanyl-gamma-D-glutamyl-L-lysyl-D-alanyl-D-alanine + ADP + phosphate + H(+)
- Rfe, UDP-N-acetylmuramyl pentapeptide phosphotransferase/UDP-N-acetylglucosamine-1-phosphate transferase (COG0472; EC 2.7.8.13): F3I61_RS08290 (WP_151075979.1, 389 aa), F3I61_RS10715 (WP_008981631.1, 329 aa)
  UDP-N-acetyl-alpha-D-muramoyl-L-alanyl-gamma-D-glutamyl-L-lysyl-D-alanyl-D-alanine + di-trans,octa-cis-undecaprenyl phosphate = Mur2Ac(oyl-L-Ala-gamma-D-Glu-L-Lys-D-Ala-D-Ala)-di-trans,octa-cis-undecaprenyl diphosphate + UMP
- MurG, UDP-N-acetylglucosamine:LPS N-acetylglucosamine transferase (COG0707; EC 2.4.1.227): F3I61_RS10705 (WP_151076241.1, 373 aa)
  Mur2Ac(oyl-L-Ala-gamma-D-Glu-L-Lys-D-Ala-D-Ala)-di-trans,octa-cis-undecaprenyl diphosphate + UDP-N-acetyl-alpha-D-glucosamine = beta-D-GlcNAc-(1->4)-Mur2Ac(oyl-L-Ala-gamma-D-Glu-L-Lys-D-Ala-D-Ala)-di-trans,octa-cis-undecaprenyl diphosphate + UDP + H(+)
- MurI, Glutamate racemase (COG0796; EC 5.1.1.3): F3I61_RS12375 (WP_191905354.1, 278 aa)
  L-glutamate = D-glutamate
- DdlA, D-alanine-D-alanine ligase (COG1181; EC 6.3.2.4): F3I61_RS04775 (WP_191905426.1, 345 aa), F3I61_RS06825 (WP_151075783.1, 349 aa)
  2 D-alanine + ATP = D-alanyl-D-alanine + ADP + phosphate + H(+)
- Alr, Alanine racemase (COG0787; EC 5.1.1.1): F3I61_RS00145 (WP_151074994.1, 355 aa), F3I61_RS04790 (WP_151075541.1, 373 aa), F3I61_RS10015 (WP_151076172.1, 372 aa), F3I61_RS10440 (WP_151076219.1, 372 aa)
  L-alanine = D-alanine
